Adenosylcobalamin biosynthesis in Dethiobacter alkaliphilus AHT 1

Class: Cofactor biosynthesis. Proteins placed by automatic annotation (unreviewed entries).

Sub-pathway: cob(II)yrinate a,c-diamide from sirohydrochlorin (anaerobic route)
Step 6 of 10: cobalt-precorrin-5B (C(1))-methyltransferase (EC 2.1.1.195). Genes: cbiD (DealDRAFT_0682, C0GDX3)
  Co-precorrin-5B + S-adenosyl-L-methionine = Co-precorrin-6A + S-adenosyl-L-homocysteine [RHEA:26285]
Step 10 of 10: cobyrinate a,c-diamide synthase (glutamine-hydrolyzing) (EC 6.3.5.11). Genes: cbiA (DealDRAFT_0672, C0GDW3)
  cob(II)yrinate + 2 L-glutamine + 2 ATP + 2 H2O = cob(II)yrinate a,c diamide + 2 L-glutamate + 2 ADP + 2 phosphate + 2 H(+) [RHEA:26289]

Sub-pathway: adenosylcobalamin from cob(II)yrinate a,c-diamide
Step 5 of 7: adenosylcobinamide-phosphate guanylyltransferase (EC 2.7.7.62); adenosylcobinamide kinase (EC 2.7.1.156). Genes: DealDRAFT_0671 (C0GDW2)
  adenosylcob(III)inamide phosphate + GTP + H(+) = adenosylcob(III)inamide-GDP + diphosphate [RHEA:22712]
  adenosylcob(III)inamide + GTP = adenosylcob(III)inamide phosphate + GDP + H(+) [RHEA:15765]
  adenosylcob(III)inamide + ATP = adenosylcob(III)inamide phosphate + ADP + H(+) [RHEA:15769]
Step 7 of 7: adenosylcobinamide-GDP ribazoletransferase (EC 2.7.8.26). Genes: cobS (DealDRAFT_0667, C0GDV8)
  alpha-ribazole + adenosylcob(III)inamide-GDP = adenosylcob(III)alamin + GMP + H(+) [RHEA:16049]
  alpha-ribazole 5'-phosphate + adenosylcob(III)inamide-GDP = adenosylcob(III)alamin 5'-phosphate + GMP + H(+) [RHEA:23560]

Not placed at a step:
Member: threonine-phosphate decarboxylase (EC 4.1.1.81). Genes: DealDRAFT_0669 (C0GDW0)
  O-phospho-L-threonine + H(+) = (R)-1-aminopropan-2-yl phosphate + CO2 [RHEA:11492]
Other members. Genes: cobD (DealDRAFT_0670, C0GDW1), DealDRAFT_0673 (C0GDW4), DealDRAFT_0675 (C0GDW6), DealDRAFT_0676 (C0GDW7), DealDRAFT_0678 (C0GDW9), DealDRAFT_0679 (C0GDX0), DealDRAFT_0680 (C0GDX1), DealDRAFT_0681 (C0GDX2), cobQ (DealDRAFT_0683, C0GDX4), cobQ (DealDRAFT_0684, C0GDX5)
